One subsystem of EMBL GEMs Actinomadura macra NBRC 14102, a genome-scale metabolic model of Actinomadura macra NBRC 14102: 6 reactions and 6 genes.
The model file names no subsystems; reactions are grouped by the subsystem or pathway that their identifiers have in BiGG, VMH, KEGG or MetaCyc, so a group may be only a fragment of its pathway.

reaction | equation | compartment | EC | gene rule | PMID
BMNMSHS | Mycothiol (reduced) + Bimane => 2 H+ + Bimane conjugated mycothiol (mtb) | cytosol | - | - | -
Cys-1D-myo-inositol 2-deoxy-D-glucopyranoside synthase | ATP + L-Cysteine + 1D-myo-inositol 2-deoxy-D-glucopyranoside => AMP + 2 H+ + Diphosphate + Cys-1D-myo-inositol 2-deoxy-D-glucopyranoside | cytosol | - | WP_067465136.1 | -
Peroxidase (multiple substrates) | Hydrogen peroxide + Methanol => Formaldehyde + 2 H2O | cytosol | 1.11.1.7 | WP_067449806.1 | -
Aldehyde dehydrogenase  formaldehyde  NAD | Formaldehyde + H2O + NAD+ => Formate + 2 H+ + NADH | cytosol | 1.2.1.46 | WP_067458457.1 or WP_067465504.1 or WP_067467758.1 | -
FORMCOAL | ATP + CoA + Formate => AMP + Formyl-CoA + Diphosphate | cytosol | - | - | -
Formyl coa hydrolase | Formyl-CoA + H2O => CoA + Formate + H+ | cytosol | 3.1.2.10 | WP_084264959.1 | -

Genes: WP_067458457.1, WP_067465504.1, WP_067467758.1, WP_067465136.1, WP_084264959.1, WP_067449806.1

Subsystem: Redox Metabolism